External stimuli response > temperature > cold response > ICE-CBF cold acclimation transcriptional cascade
Citrus clementina, MapMan bin assignment (PLAZA 5.0)

Identifier: 26.4.3.4
Parent bin: External stimuli response > temperature > cold response
Child terms with annotated genes: External stimuli response > temperature > cold response > ICE-CBF cold acclimation transcriptional cascade > transcription factor (ICE1/2) (1); External stimuli response > temperature > cold response > ICE-CBF cold acclimation transcriptional cascade > transcription factor (CBF/DREB1) (2)

External stimuli response > temperature > cold response > ICE-CBF cold acclimation transcriptional cascade > transcription factor (ICE1/2) (1):
LOC18051975

External stimuli response > temperature > cold response > ICE-CBF cold acclimation transcriptional cascade > transcription factor (CBF/DREB1) (2):
- LOC18033409 (dehydration-responsive element-binding protein 1D)
- LOC18049462 (dehydration-responsive element-binding protein 1B)
